EMBL GEMs Halocynthiibacter arcticus PAMC 20958: Reactions with no subsystem
Organism: Halocynthiibacter arcticus PAMC 20958
15 reactions and 11 genes.

1. Alcohol dehydrogenase (propanol), EC 1.1.1.202
   NAD+ + 1-Propanol ⇌ H+ + NADH + Propanal  (cytosol)
   Genes: WP_039001602.1

2. Arsenate reductase (thioredoxin), EC 1.20.4.4
   Arsenate + Reduced thioredoxin → Arsenite + H2O + Oxidized thioredoxin  (cytosol)
   Genes: WP_038999851.1

3. 3 hydroxyacyl CoA dehydratase  3 hydroxydodecanoyl CoA
   (S)-3-Hydroxydodecanoyl-CoA ⇌ H2O + Trans Dodec 2 enoyl CoA  (cytosol)
   Genes: WP_039003354.1

4. Glutaredoxin reductase, EC 1.8.4.2
   Glutaredoxin (oxidized) + 2 Reduced glutathione → Glutaredoxin (reduced) + Oxidized glutathione  (cytosol)
   Genes: WP_039002835.1

5. SCYSSL
   2 Reduced glutathione + S-Sulfo-L-cysteine ⇌ L-Cysteine + Oxidized glutathione + H+ + Sulfite  (cytosol)

6. O succinylhomoserine lyase  L cysteine
   L-Cysteine + O-Succinyl-L-homoserine → H+ + Succinate + L Cystathionine  (cytosol)

7. Cystathionine b lyase
   H2O + L Cystathionine → L-Homocysteine + Ammonium + Pyruvate  (cytosol)
   Genes: WP_039003407.1

8. Biomass reaction
   0.000215957 10-Formyltetrahydrofolate + 0.497466 L-Alanine + 0.000215957 S-Adenosyl-L-methionine + 0.286451 L-Arginine + 0.233442 L-Asparagine + 0.233442 L-Aspartate + 52.4155 ATP + 0.00504062 Calcium + 0.00504062 Chloride + 0.000557809 CoA + 9.68419e-05 Co2+ + 0.129292 CTP + 0.000686609 Cu2+ + 0.0886878 L-Cysteine + 0.0253397 DATP + 0.0261638 DCTP + 0.0261638 DGTP + 0.0253397 DTTP + 0.000215957 FAD + 0.00650293 Fe2+ + 0.00756142 Fe3+ + 0.254849 L-Glutamine + 0.254849 L-Glutamate + 0.59329 Glycine + 0.208303 GTP + 47.0666 H2O + 0.0917461 L-Histidine + 0.281354 L-Isoleucine + 0.189029 Potassium + 0.436303 L-Leucine + 0.332324 L-Lysine + 0.148832 L-Methionine + 0.00840103 Magnesium + 0.000215957 5,10-Methylenetetrahydrofolate + 0.000669178 Mn2+ + 9.68419e-05 Menaquinol 8 + 0.00177318 NAD+ + 0.000432883 NADP+ + 0.179414 L-Phenylalanine + 0.214074 L-Proline + 0.000215957 Pyridoxal 5'-phosphate + 0.000215957 Riboflavin + 0.208977 L-Serine + 0.004201 Sulfate + 0.000215957 5,6,7,8-Tetrahydrofolate + 0.000215957 Thiamine diphosphate + 0.245675 L-Threonine + 0.0550478 L-Tryptophan + 0.133541 L-Tyrosine + 0.0968419 Undecaprenyl-diphospho-N-acetylmuramoyl-(N-acetylglucosamine)-L-ala-D-glu-meso-2,6-diaminopimeloyl-D-ala-D-ala + 0.139553 UTP + 0.409798 L-Valine + 0.000330231 Zinc → 52.2462 ADP + 52.2462 H+ + 52.242 Phosphate + 0.749462 Diphosphate  (cytosol)

9. 3 hydroxyacyl CoA dehydrogenase  acetoacetyl CoA
   Acetoacetyl-CoA + H+ + NADH ⇌ NAD+ + S 3 Hydroxybutyryl CoA  (cytosol)
   Genes: WP_039000052.1

10. 3 hydroxyacyl CoA dehydratase  3 hydroxybutanoyl CoA
   S 3 Hydroxybutyryl CoA ⇌ Crotonoyl-CoA + H2O  (cytosol)
   Genes: WP_039003354.1

11. 3-ketoacyl-CoA thiolase, EC 2.3.1.9
   3-Oxohexanoyl-CoA + CoA → Acetyl-CoA + Butanoyl-CoA  (cytosol)
   Genes: WP_039003379.1

12. Hydroxymethylglutaryl CoA synthase (ir), EC 2.3.3.10
   Acetoacetyl-CoA + Acetyl-CoA + H2O → CoA + H+ + Hydroxymethylglutaryl CoA  (cytosol)

13. Phosphoglycerate kinase
   3-Phospho-D-glyceroyl phosphate + ADP ⇌ 3-Phospho-D-glycerate + ATP  (cytosol)
   Genes: WP_039002074.1

14. Phosphoglycerate mutase, EC 5.4.2.12
   3-Phospho-D-glycerate ⇌ D-Glycerate 2-phosphate  (cytosol)
   Genes: WP_039001754.1 or WP_062628373.1

15. Xylose isomerase, EC 5.3.1.5
   D-Fructose → D-Glucose  (cytosol)
   Genes: WP_039000699.1